Organism: Zea mays
Source: MapMan bin assignment (PLAZA 5.0)

Genes assigned to this bin (1):
- LOC100280210 (uncharacterized LOC100280210)

MapMan bin: DNA damage response > DNA damage sensing and signalling > DNA damage checkpoint activation > 9-1-1 complex recruiting factor (RAD17)
Identifier: 14.1.3.3
Parent bin: DNA damage response > DNA damage sensing and signalling > DNA damage checkpoint activation
